Lipid metabolism > fatty acid biosynthesis > acetyl-CoA generation
Aquilegia oxysepala, MapMan bin assignment (PLAZA 5.0)

Identifier: 5.1.2
Parent bin: Lipid metabolism > fatty acid biosynthesis
Child terms with annotated genes: Lipid metabolism > fatty acid biosynthesis > acetyl-CoA generation > plastidial pyruvate kinase (4); Lipid metabolism > fatty acid biosynthesis > acetyl-CoA generation > plastidial pyruvate dehydrogenase complex (5); Lipid metabolism > fatty acid biosynthesis > acetyl-CoA generation > plastidial acetyl-CoA synthetase (1); Lipid metabolism > fatty acid biosynthesis > acetyl-CoA generation > malonyl-CoA decarboxylase (1)

Lipid metabolism > fatty acid biosynthesis > acetyl-CoA generation > plastidial pyruvate kinase (4):
Aqoxy2G03495, Aqoxy3G02471, Aqoxy5G04045, Aqoxy6G01505

Lipid metabolism > fatty acid biosynthesis > acetyl-CoA generation > plastidial pyruvate dehydrogenase complex (5):
Aqoxy1G01687, Aqoxy3G00322, Aqoxy5G04344, Aqoxy6G00126, Aqoxy6G02054

Lipid metabolism > fatty acid biosynthesis > acetyl-CoA generation > plastidial acetyl-CoA synthetase (1):
Aqoxy5G02922

Lipid metabolism > fatty acid biosynthesis > acetyl-CoA generation > malonyl-CoA decarboxylase (1):
Aqoxy1G03005
